Phytohormone action > salicylic acid > perception and signal transduction > receptor protein (NPR1)
Salvia bowleyana, MapMan bin assignment (PLAZA 5.0)

Identifier: 11.8.2.2
Parent bin: Phytohormone action > salicylic acid > perception and signal transduction

Genes assigned to this bin (1):
- SalBow1G3839
